Organism: Pan troglodytes

Receptors in cell-cell communication lists:
1. CXCR3: listed by ConnectomeDB2025; inferred from the human pair; PMID 28859966

Ligand: PF4V1